EMBL GEMs Paenibacillus swuensis DY6: genome-scale metabolic model of Paenibacillus swuensis DY6
Built automatically with CarveMe from the RefSeq genome (Machado et al. 2018, PMID 30192979).

The model has 1650 reactions, 1179 metabolites and 809 genes. Metabolites by compartment: cytosol 817, extracellular space 193, periplasm 169.
The model file names no subsystems; reactions are grouped by the subsystem or pathway that their identifiers have in BiGG, VMH, KEGG or MetaCyc, so a group may be only a fragment of its pathway.

Subsystems (reactions, genes):
- Exchange and demand reactions: 196, 0
- Cofactor and Prosthetic Group Biosynthesis: 113, 98
- Glycerophospholipid metabolism: 107, 13
- Cell Envelope Biosynthesis: 105, 51
- Transport, Inner Membrane: 104, 44
- Transport: 95, 114
- Nucleotide Salvage Pathway: 93, 59
- Alternate Carbon Metabolism: 92, 83
- Transport, Outer Membrane Porin: 72, 2
- Membrane Lipid Metabolism: 42, 17
- Inorganic Ion Transport and Metabolism: 35, 12
- Arginine and proline metabolism: 34, 36
- Transport, extracellular: 28, 17
- Murein Recycling: 26, 10
- Amino acids and related molecules: 23, 17
- Purine and Pyrimidine Biosynthesis: 21, 21
- Tyrosine, Tryptophan, and Phenylalanine Metabolism: 21, 26
- Reactions with no subsystem: 20, 16
- Methionine Metabolism: 18, 12
- Glycolysis / Gluconeogenesis: 18, 28
- Valine, leucine, and isoleucine metabolism: 17, 13
- Threonine and Lysine Metabolism: 14, 19
- Oxidative Phosphorylation: 14, 19
- Transport, Outer Membrane: 13, 2
- Nucleotides and nucleic acids: 13, 9
- Citric Acid Cycle: 13, 15
- Cysteine Metabolism: 13, 15
- Pentose phosphate pathway: 12, 13
- Murein Biosynthesis: 11, 5
- Amino Acid Metabolism: 9, 6
- Folate Metabolism: 9, 7
- Mannan Metabolism: 9, 3
- Pyruvate metabolism: 8, 5
- Carbohydrates and related molecules: 8, 7
- Histidine metabolism: 8, 11
- Glycine and Serine Metabolism: 8, 10
- Phosphate and sulfur: 8, 2
- Lipids: 7, 5
- Nitrogen metabolism: 7, 3
- Valine, leucine and isoleucine degradation: 7, 6
- 4 hydroxyphenylacetate catabolism: 6, 1
- Alanine and Aspartate Metabolism: 5, 12
- Vitamins and Cofactor Biosynthesis: 5, 5
- Glucan Metabolism: 5, 3
- NAD Metabolism: 5, 4
- PHAs Metabolism: 4, 0
- Sulfur metabolism: 4, 2
- Methylglyoxal Metabolism: 4, 6
- Glycine, serine and threonine metabolism: 4, 0
- Aromatic Compounds Degradation, B Ketoadipate pathway: 4, 2
- Pyrimidine metabolism: 4, 3
- Fatty acid synthesis: 4, 2
- Galactose metabolism: 4, 3
- Glutamate metabolism: 4, 6
- Glyoxylate and dicarboxylate metabolism: 4, 4
- Anaplerotic Reactions: 4, 5
- Xylan Metabolism: 4, 2
- Nucleotide Metabolism: 3, 4
- Glycerolipid metabolism: 3, 4
- ATP-driven transport: 3, 8
- Starch and sucrose metabolism: 3, 3
- Membrane bioenergetics: 3, 5
- Pyrimidine catabolism: 3, 2
- Fatty acid activation: 3, 2
- Fructose and mannose metabolism: 3, 4
- TCA cycle: 3, 3
- Central Metabolism: 3, 4
- Pentose and glucuronate interconversions: 3, 2
- Tyrosine metabolism: 2, 1
- Fatty Acid Degradation: 2, 3
- Nucleotides: 2, 2
- 1 2 Propanediol Catabolism: 2, 1
- Tryptophan metabolism: 2, 5
- Butanoate metabolism: 2, 2
- Aromatic Compound degradation: 2, 0
- Purine metabolism: 2, 3
- Fatty Acid Metabolism: 2, 0
- Folate biosynthesis: 2, 2
- Riboflavin metabolism: 2, 2
- Energy Metabolism: 2, 0
- Glyoxylate Metabolism: 2, 2
- Laminarine Metabolism: 2, 2
- Biomass and maintenance functions: 2, 3
- Gluconeogenesis: 2, 0
- Glycine, serine, alanine, and threonine metabolism: 2, 1
- Benzoate degradation: 1, 0
- Vitamins & Cofactor Biosynthesis: 1, 1
- Propanoate metabolism: 1, 1
- Coenzymes and prosthetic groups: 1, 1
- Purine metabolism (De novo): 1, 2
- Other function: 1, 1
- Alternate Carbon and Nitrogen source, Amines and Polyamines Metabolism: 1, 1
- Other Amino Acid Metabolism: 1, 1
- UTP/CTP de novo Synthesis: 1, 1
- Phenylacetyl-CoA pathway: 1, 0
- Cellulose Metabolism: 1, 1
- Photosynthesis: 1, 0
- Respiratory chain: 1, 0
- One carbon pool by folate: 1, 0
- Calvin cycle/Pentose phosphate pathway: 1, 0
- Glutathione metabolism: 1, 2
- Fatty acid elongation: 1, 2
- Inositol phosphate metabolism: 1, 0
- Inositol Metabolism: 1, 1
- Nicotinate and nicotinamide metabolism: 1, 1
- Other: 1, 0
- Nitrite metabolism: 1, 1
- Photorespiration/Glyoxylate Degredation: 1, 1
- Aromatic Acid Breakdown: 1, 1
- Phenylalanine metabolism: 1, 0
- Respiration: 1, 1
- Starch metabolism: 1, 1
- Pyridoxine Metabolism: 1, 0
- Raffinose Metabolism: 1, 1
- Alternate Carbon source: 1, 1
- PEP-dependent transporter: 1, 0
- Secondary transporters: 1, 0
- Glycogen and sucrose metabolism: 1, 0
- Lipopolysaccharide biosynthesis: 1, 1
- Cofactor and Prosthetic Group Metabolism: 1, 5
- Aminosugar metabolism: 1, 2
- UREA CYCLE: 1, 3
- Aromatic Compounds Degradation, Toluene Pathway: 1, 0

Biomass reaction Biomass reaction: 0.000215957 10-Formyltetrahydrofolate + 0.497466 L-Alanine + 0.000215957 S-Adenosyl-L-methionine + 0.286451 L-Arginine + 0.233442 L-Asparagine + 0.233442 L-Aspartate + 52.4155 ATP + 0.00504062 Calcium + 0.00504062 Chloride + 0.000557809 Coenzyme A + 9.68419e-05 Co2+ + 0.129292 CTP + 0.000686609 Cu2+ + 0.0886878 L-Cysteine + 0.0253397 DATP + 0.0261638 DCTP + 0.0261638 DGTP + 0.0253397 DTTP + 0.000215957 Flavin adenine dinucleotide oxidized + 0.00650293 Fe2+ + 0.00756142 Fe3+ + 0.254849 L-Glutamine + 0.254849 L-Glutamate + 0.59329 Glycine + 0.208303 GTP + 47.0666 H2O + 0.0917461 L-Histidine + 0.281354 L-Isoleucine + 0.189029 Potassium + 0.436303 L-Leucine + 0.332324 L-Lysine + 0.148832 L-Methionine + 0.00840103 Magnesium + 0.000215957 5,10-Methylenetetrahydrofolate + 0.000669178 Mn2+ + 9.68419e-05 Menaquinol 8 + 0.00177318 Nicotinamide adenine dinucleotide + 0.000432883 Nicotinamide adenine dinucleotide phosphate + 0.179414 L-Phenylalanine + 0.214074 L-Proline + 0.000215957 Pyridoxal 5'-phosphate + 0.000215957 Riboflavin + 0.208977 L-Serine + 0.004201 Sulfate + 0.000215957 5,6,7,8-Tetrahydrofolate + 0.000215957 Thiamine diphosphate + 0.245675 L-Threonine + 0.0550478 L-Tryptophan + 0.133541 L-Tyrosine + 0.0968419 Undecaprenyl-diphospho-N-acetylmuramoyl-(N-acetylglucosamine)-L-ala-D-glu-meso-2,6-diaminopimeloyl-D-ala-D-ala + 0.139553 UTP + 0.409798 L-Valine + 0.000330231 Zinc => 52.2462 ADP + 52.2462 H+ + 52.242 Phosphate + 0.749462 Diphosphate